A KEGG organism pathway
Organism: Granulicella mallensis (Prokaryotes > Bacteria > Acidobacteriota > Granulicella)
Projected from a reference pathway through KEGG orthologs, so not all of it need apply to this organism.

[Interactions and regulation (reference wiring, genes placed by orthology)]
* AciX8_0727 [moaD]/AciX8_3212 [moaD]/AciX8_1892 [moaX] binds AciX8_0644 [moeB] group (AciX8_0644 [moeB], AciX8_1945 [moeB], AciX8_4177 [moeB], AciX8_0726 [moeZR]).
* AciX8_0727 [moaD]/AciX8_3212 [moaD]/AciX8_1892 [moaX] activates AciX8_1892 [moaX].
* AciX8_0501 [iscS]/AciX8_1440 [iscS]/AciX8_2757 [iscS] activates AciX8_0644 [moeB] group.

[Genes]
* AciX8_0501: cysteine desulfurase IscS [K04487; EC 2.8.1.7]
* AciX8_1440: Cysteine desulfurase [K04487; EC 2.8.1.7]
* AciX8_2757: Cysteine desulfurase [K04487; EC 2.8.1.7]
* AciX8_1687: tRNA (5-methylaminomethyl-2-thiouridylate)-methyltransferase [K00566; EC 2.8.1.13]
* AciX8_0452: molybdenum cofactor biosynthesis protein [K03639; EC 4.1.99.22]
* AciX8_0727: thiamine S protein [K03636]
* AciX8_3212: thiamine S protein [K03636]
* AciX8_1892: molybdopterin biosynthesis MoaE protein [K21142; EC 2.8.1.12]
* AciX8_0644: UBA/THIF-type NAD/FAD binding protein [K21029; EC 2.7.7.80]
* AciX8_1945: UBA/THIF-type NAD/FAD binding protein [K21029; EC 2.7.7.80]
* AciX8_4177: UBA/THIF-type NAD/FAD binding protein [K21029; EC 2.7.7.80]
* AciX8_0726: UBA/THIF-type NAD/FAD binding protein [K21147; EC 2.7.7.80, 2.7.7.-, 2.8.1.11, 2.8.1.-]
* AciX8_0523: molybdenum cofactor biosynthesis protein [K03637; EC 4.6.1.17]

This pathway is Sulfur relay system - Granulicella mallensis.
KEGG pathway gma04122
Class: Genetic Information Processing > Folding, sorting and degradation
